Organism: Rattus norvegicus (translated from human by orthology)
Evidence: text mining, prediction, high-throughput screens or automatic expansion of pathway diagrams; not curated as such by hand

Text-mined or predicted regulation:
1. Transcription factors without a cited paper, each regulates transcription of [this gene product]: Hes1, Pax8, Sox10 [ReMap, DoRothEA confidence D]

Target: Tnni3k
Identifier: A0A8I5ZUY2